One subsystem of 1241982.8 (emmamglass/ProbioticsAndWomensHealth), a genome-scale metabolic model of Chryseobacterium nakagawai: 4 reactions and 3 genes.
The model file names no subsystems; reactions are grouped by the subsystem or pathway that their identifiers have in BiGG, VMH, KEGG or MetaCyc, so a group may be only a fragment of its pathway.
Identifiers like hch:HCH_01597 are KEGG genes, often of other species, which seem to stand in for this genome's matching genes.

- Episterol + NADP ⇌ 5-Dehydroepisterol + NADPH + H+ in the cytosol. 5alpha-cholest-7-en-3beta-ol, NAD(P)H:oxygen 5-oxidoreductase (EC 1.14.21.6), encoded by hch:HCH_01597 or hhy:Halhy_6584 or cben:EG339_15705.
- Episterol ⇌ 2 H+ + 5-Dehydroepisterol in the cytosol. R07491 (EC 1.14.21.6, 1.3.3.-), encoded by hch:HCH_01597 or hhy:Halhy_6584 or cben:EG339_15705.
- delta7-Avenasterol ⇌ 5-Dehydroavenasterol + 2 H+ in the cytosol. rxn07317 (EC 1.14.21.6), encoded by hch:HCH_01597 or hhy:Halhy_6584 or cben:EG339_15705.
- Lathosterol + NADPH + O2 + H+ → Provitamin D3 + 2 H2O + NADP in the cytosol. Delta7-Sterol-C5(6)-Desaturase (EC 1.14.21.6), encoded by hch:HCH_01597 or hhy:Halhy_6584 or cben:EG339_15705.

Subsystem: Steroid biosynthesis